A KEGG organism pathway
Organism: Cellulomonas gilvus (Prokaryotes > Bacteria > Actinomycetota > Cellulomonas)
Projected from a reference pathway through KEGG orthologs, so not all of it need apply to this organism.
Only part of this genome's gene assignments is listed here.

Reactions
  L-Tyrosine <=> 3-(4-Hydroxyphenyl)pyruvate. L-Tyrosine + 2-Oxoglutarate <=> 3-(4-Hydroxyphenyl)pyruvate + L-Glutamate (R00734, EC 2.6.1.1, 2.6.1.9). Catalysed by aspartate aminotransferase: Celgi_0786; histidinol-phosphate aminotransferase: Celgi_1981, Celgi_3092.
  Prephenate => 3-(4-Hydroxyphenyl)pyruvate. Prephenate + NAD+ <=> 3-(4-Hydroxyphenyl)pyruvate + CO2 + NADH + H+ (R01728, EC 1.3.1.12). Catalysed by prephenate dehydrogenase: Celgi_1658.

This pathway is Novobiocin biosynthesis - Cellulomonas gilvus.
KEGG pathway cga00401
Class: Metabolism > Biosynthesis of other secondary metabolites
